Fatty acid beta-oxidation in Sphingosinicella soli

Class: Lipid metabolism. Proteins placed by automatic annotation (unreviewed entries).

Member: 3-hydroxyacyl-CoA dehydrogenase (EC 1.1.1.35). Genes: GGQ98_001917 (A0A7W7B3H8), GGQ98_000769 (A0A7W7F644)
  a (3S)-3-hydroxyacyl-CoA + NAD(+) = a 3-oxoacyl-CoA + NADH + H(+) [RHEA:22432]
Other members. Genes: GGQ98_003113 (A0A7W7B3T2)
